Biosynthesis of unsaturated fatty acids - Francisella tularensis subsp. novicida U112
KEGG pathway ftx01040
Organism: Francisella tularensis subsp. novicida U112 (Prokaryotes > Bacteria > other Gammaproteobacteria > Francisella)
The steps and any description are KEGG's general ones. This genome's genes are matched to them by orthology.
Class: Metabolism > Lipid metabolism

## Reactions
Stearoyl-CoA => Oleoyl-CoA. Stearoyl-CoA + 2 Ferrocytochrome b5 + Oxygen + 2 H+ <=> Oleoyl-CoA + 2 Ferricytochrome b5 + 2 H2O (R02222, EC 1.14.19.1). Catalysed by stearoyl-CoA desaturase (Delta-9 desaturase): AW25_434, AW25_541.
Palmitoyl-CoA => Palmitoleoyl-CoA. Palmitoyl-CoA + 2 Ferrocytochrome b5 + Oxygen + 2 H+ <=> Palmitoleoyl-CoA + 2 Ferricytochrome b5 + 2 H2O (R12173, EC 1.14.19.1). Catalysed by stearoyl-CoA desaturase (Delta-9 desaturase): AW25_434, AW25_541.
